# Protein modification > glycosylation > N-linked glycosylation > dolichol-phosphate-linked oligosaccharide precursor assembly > alpha-1,6 mannosyltransferase (ALG12)

Organism: Sorghum bicolor
Source: MapMan bin assignment (PLAZA 5.0)

Genes assigned to this bin (1):
- LOC8055942 (dol-P-Man:Man(7)GlcNAc(2)-PP-Dol alpha-1,6-mannosyltransferase)

Identifier: 18.1.1.4.6
Parent bin: Protein modification > glycosylation > N-linked glycosylation > dolichol-phosphate-linked oligosaccharide precursor assembly
